A KEGG organism pathway
Organism: Eublepharis macularius (Leopard gecko) (Eukaryotes > Animals > Reptiles > Squamata)
Genes are placed on KEGG's reference pathway by orthology. The organism may not use every step.

[Interactions and regulation (reference wiring, genes placed by orthology)]
  GNA11 group (GNA11, GNB1, GNB2, GNB3, GNB4, GNB5, GNG2, GNG3, GNG4, GNG7, GNG8, GNG10, GNG12, GNG13, GNGT2, 129334311 [GNAQ], 129335139 [GNA14], 129331112 [GNA15], 129336908 [GNG5], 129327585 [GNG7], 129337807 [GNG11]) activates PLCB2 group (PLCB2, PLCB1, PLCB4, PLCB3).
  129344849 [NPPA] activates NPR1 and NPR3.
  NPR1 activates 3',5'-Cyclic GMP.
  3',5'-Cyclic GMP activates PRKG2/129332770 [PRKG1]/129334647 [PRKG2].
  NPR3 activates GNAI2 group (GNAI2, GNAI3, GNAI1, GNB1, GNB2, GNB3, GNB4, GNB5, GNG2, GNG3, GNG4, GNG7, GNG8, GNG10, GNG12, GNG13, GNGT2, 129343925 [GNAO], 129336908 [GNG5], 129327585 [GNG7], 129337807 [GNG11]).
  GNAI2 group inhibits ADCY1 group (ADCY1, ADCY2, ADCY3, ADCY4, ADCY5, ADCY6, ADCY7, ADCY8, ADCY9).
  ADCY1 group activates 3',5'-Cyclic AMP.
  3',5'-Cyclic AMP activates PRKACB/129327293 [PKA].
  Urodilatin activates NPR3 and NPR1.
  SST activates SSTR1 group (SSTR1, SSTR2, SSTR3, SSTR5).
  SSTR1 group activates GNAI2 group.
  CRH/UCN3/129331359 [CRH] activates CRHR1/CRHR2.
  CRHR1/CRHR2 activates GNA11 group, GNAI2 group and GNAS group (GNAS, GNB1, GNB2, GNB3, GNB4, GNB5, GNG2, GNG3, GNG4, GNG7, GNG8, GNG10, GNG12, GNG13, GNGT2, 129336908 [GNG5], 129327585 [GNG7], 129337807 [GNG11]).
  GNAS group activates ADCY1 group.
  GHRHR activates GNAS group.
  L-Noradrenaline/L-Adrenaline activates ADRA1A/ADRA1D, ADRA2A group (ADRA2A, ADRA2B, ADRA2C, 129327617 [ADRA2A]) and ADRB1/ADRB2/ADRB3.
  ADRB1/ADRB2/ADRB3 activates GNAS group and GNAI2 group.
  ADRA2A group activates GNAI2 group.
  ADRA1A/ADRA1D activates GNA11 group.
  NPR2/129335169 [NPR2] activates 3',5'-Cyclic GMP.
  HCRTR2 activates GNA11 group and GNAS group.
  AGT activates AGTR1 and AGTR2.
  AGTR2 activates GNAI2 group.
  GNAI2 group activates NOS1.
  AGTR1 activates GNA11 group.
  HAMP inhibits SLC40A1.
  Dopamine activates DRD1/DRD5/129342516 [DRD5], DRD2/DRD3/DRD4 and the complex of DRD1 + DRD2.
  DRD2/DRD3/DRD4 activates GNAI2 group.
  DRD1/DRD5/129342516 [DRD5] activates GNAS group.
  DRD1 activates GNA11 group.
  DRD1 binds DRD2.
  PMCH activates MCHR2/129342337 [MCHR1].
  MCHR2/129342337 [MCHR1] activates GNA11 group and GNAI2 group.
  129336992 [AVP] activates AVPR1A/AVPR1B and AVPR2/129336177 [AVPR2].
  AVPR2/129336177 [AVPR2] activates GNA11 group.
  AVPR1A/AVPR1B activates GNAS group.
  OXTR activates GNA11 group.
  IGF1/IGF2 activates IGF1R.
  IGF1R activates IRS1 group (IRS1, IRS2, IRS4, 129340365 [IRS1]).
  IRS1 group activates PIK3CA group (PIK3CA, PIK3CB, PIK3CD, PIK3R2, PIK3R3, PIK3R1, 129340355 [PIK3CA_B_D]).
  INS activates 129330829 [INSR].
  129330829 [INSR] activates IRS1 group.
  GCG/129346425 [GCG] activates GCGR/129340461 [GCGR].
  GCGR/129340461 [GCGR] activates GNAS group and GNA11 group.
  PDYN activates OPRD1 group (OPRD1, OPRK1, OPRM1, OPRL1).
  OPRD1 group activates GNA11 group and GNAI2 group.
  TSHB/CGA activates TSHR.
  TSHR activates GNAS group and GNA11 group.
  129339089 [GH] activates GHR.
  GHR activates JAK2.
  JAK2 activates 129338434 [STAT5B].
  beta-Endorphin activates OPRD1 group.
  IAPP activates CALCR/RAMP2/RAMP3.
  CALCR/RAMP2/RAMP3 activates GNAS group.
  EPO activates EPOR.
  EPOR activates JAK2.
  GHRL activates GHSR/129341639 [GHSR].
  GHSR/129341639 [GHSR] activates GNAS group and GNA11 group.
  FSHB/CGA activates FSHR.
  FSHR activates GNAS group.
  3',5'-Cyclic AMP activates RAPGEF3/RAPGEF4.
  alpha-Melanotropin/beta-Melanotropin/gamma-Melanotropin activates MC2R/MC3R/MC4R.
  MC2R/MC3R/MC4R activates GNAS group, GNAI2 group and GNA11 group.
  Corticotropin activates MC2R/MC3R/MC4R.
  129338288 [GAST] activates CCKBR.
  CCKBR activates GNA11 group and GNA12 group (GNA12, GNA13, GNB1, GNB2, GNB3, GNB4, GNB5, GNG2, GNG3, GNG4, GNG7, GNG8, GNG10, GNG12, GNG13, GNGT2, 129336908 [GNG5], 129327585 [GNG7], 129337807 [GNG11]).
  GNA12 group activates RHOA/129346103 [RHOA].
  GUCA2A/129345086 [GUCA2] activates GUCY2C.
  GUCY2C activates 3',5'-Cyclic GMP.
  CCK activates CCKAR/CCKBR.
  CCKAR/CCKBR activates GNA11 group and GNA12 group.
  GIP activates GIPR.
  GIPR activates GNAS group.
  PRL activates PRLR.
  PRLR activates JAK2.
  JAK2 activates STAT3/129338434 [STAT5B].
  Triiodothyronine activates THRA/THRB.
  Glucagon-like peptide 1 activates GLP1R.
  GLP1R activates GNAS group and GNA11 group.
  CALCB activates CALCR.
  CALCR activates GNAS group, GNAI2 group and GNA11 group.
  Triiodothyronine activates ITGAV/ITGB3.
  ITGAV/ITGB3 activates PLCB2 group and SRC.
  Thyroxine activates ITGAV/ITGB3.
  Calcitonin gene-related peptide 1/Calcitonin gene-related peptide 2 activates CALCR.
  MLN activates MLNR.
  AMH activates AMHR2.
  AMHR2 activates SMAD1/SMAD5/SMAD9.
  AMHR2 binds ACVR1/BMPR1A/BMPR1B.
  SMAD1/SMAD5/SMAD9 activates SMAD4/129341987 [SMAD4].
  Estradiol-17beta activates ESR1/ESR2 and GPER1.
  GPER1 activates GNAS group.
  ESR1/ESR2 activates SRC.
  SRC activates PIK3CA group.
  PTH activates PTH1R/129340317 [PTH1R].
  PTH1R/129340317 [PTH1R] activates GNA11 group and GNAS group.
  PTHLH activates PTH1R/129340317 [PTH1R].
  129332602 [ADIPOQ] activates ADIPOR1/ADIPOR2/129346257 [ADIPOR].
  ADIPOR1/ADIPOR2/129346257 [ADIPOR] activates APPL1.
  APPL1 activates STK11.
  LEP activates LEPR.
  LEPR activates JAK2.

[Genes]
  PIK3CA (129331860): phosphatidylinositol 4,5-bisphosphate 3-kinase catalytic subunit alpha isoform isoform X1 [K00922; EC 2.7.1.153]
  PIK3CB (129332202): phosphatidylinositol 4,5-bisphosphate 3-kinase catalytic subunit beta isoform isoform X1 [K00922; EC 2.7.1.153]
  129340355: phosphatidylinositol 4,5-bisphosphate 3-kinase catalytic subunit alpha isoform-like isoform X1 [K00922; EC 2.7.1.153]
  PIK3CD (129345006): phosphatidylinositol 4,5-bisphosphate 3-kinase catalytic subunit delta isoform [K00922; EC 2.7.1.153]
  DIO1 (129329939): type I iodothyronine deiodinase [K01562; EC 1.21.99.4]
  PIK3R2 (129329994): phosphatidylinositol 3-kinase regulatory subunit beta isoform X1 [K02649]
  PIK3R3 (129331257): phosphatidylinositol 3-kinase regulatory subunit gamma [K02649]
  PIK3R1 (129334239): phosphatidylinositol 3-kinase regulatory subunit alpha isoform X1 [K02649]
  ADRA1A (129342660): adrenergic receptor alpha-1A [K04135]
  ADRA1D (129336880): adrenergic receptor alpha-1D [K04137]
  129327617: adrenergic receptor alpha-2A [K04138]
  ADRA2A (129332935): adrenergic receptor alpha-2A [K04138]
  ADRA2B (129342368): adrenergic receptor alpha-2B [K04139]
  ADRA2C (129342903): adrenergic receptor alpha-2C [K04140]
  ADRB1 (129332198): adrenergic receptor beta-1 [K04141]
  ADRB2 (129329097): adrenergic receptor beta-2 [K04142]
  ADRB3 (129342482): adrenergic receptor beta-3 [K04143]
  DRD1 (129328941): dopamine receptor D1 [K04144]
  DRD2 (129342233): dopamine receptor D2 [K04145]
  DRD3 (129326051): dopamine receptor D3 [K04146]
  DRD4 (129323470): dopamine receptor D4 [K04147]
  AGTR1 (129331711): type-1 angiotensin II receptor [K04166]
  AGTR2 (129341374): angiotensin II receptor type 2 [K04167]
  CCKAR (129343468): cholecystokinin A receptor [K04194]
  CCKBR (129326433): cholecystokinin B receptor [K04195]
  MC2R (129333750): melanocortin 2 receptor [K04200]
  MC3R (129330973): melanocortin 3 receptor [K04201]
  MC4R (129333637): melanocortin 4 receptor [K04202]
  OPRD1 (129342907): delta-type opioid receptor [K04213]
  OPRK1 (129333490): kappa-type opioid receptor [K04214]
  OPRM1 (129327830): mu-type opioid receptor [K04215]
  OPRL1 (129330667): nociceptin receptor [K04216]
  SSTR1 (129325006): somatostatin receptor 1 [K04217]
  SSTR2 (129328646): somatostatin receptor 2 [K04218]
  SSTR3 (129336142): somatostatin receptor 3 [K04219]
  SSTR5 (129340337): somatostatin receptor 5 [K04221]
  AVPR1A (129336112): arginine vasopressin receptor 1A [K04226]
  AVPR1B (129331125): arginine vasopressin receptor 1B [K04227]
  129336177: arginine vasopressin receptor 2 [K04228]
  AVPR2 (129346354): arginine vasopressin receptor 2 [K04228]
  OXTR (129329001): oxytocin receptor [K04229]
  HCRTR2 (129338557): hypocretin (orexin) receptor 2 [K04239]
  GPER1 (129338390): G-protein coupled estrogen receptor 1 [K04246]
  FSHR (129332011): follicle stimulating hormone receptor [K04247]
  TSHR (129324591): thyrotropin receptor [K04249]
  GHSR (129332769): growth hormone secretagogue receptor [K04284]
  129341639: growth hormone secretagogue receptor [K04284]
  129342337: melanin-concentrating hormone receptor 1-like [K04320]
  129327293: cAMP-dependent protein kinase catalytic subunit alpha [K04345; EC 2.7.11.11]
  PRKACB (129329909): cAMP-dependent protein kinase catalytic subunit beta isoform X1 [K04345; EC 2.7.11.11]
  GNA12 (129338685): guanine nucleotide-binding protein subunit alpha-12 isoform X1 [K04346]
  GNG12 (129329863): guanine nucleotide-binding protein G(I)/G(S)/G(O) subunit gamma-12 [K04347]
  RAPGEF4 (129323994): rap guanine nucleotide exchange factor 4 isoform X1 [K04351]
  JAK2 (129334950): tyrosine-protein kinase JAK2 isoform X1 [K04447; EC 2.7.10.2]
  SMAD4 (129334460): mothers against decapentaplegic homolog 4 isoform X1 [K04501]
  129341987: mothers against decapentaplegic homolog 4-like [K04501]
  RHOA (129327313): transforming protein RhoA [K04513]
  129346103: transforming protein RhoA-like [K04513]
  INS (129324677): insulin [K04526]
  129330829: insulin receptor-like isoform X1 [K04527; EC 2.7.10.1]
  129343925: guanine nucleotide-binding protein G(o) subunit alpha [K04534]
  GNB1 (129344494): guanine nucleotide-binding protein G(I)/G(S)/G(T) subunit beta-1 isoform X1 [K04536]
  GNB2 (129340401): guanine nucleotide-binding protein G(I)/G(S)/G(T) subunit beta-2 [K04537]
  GNB4 (129331752): guanine nucleotide-binding protein subunit beta-4 [K04538]
  GNB5 (129345717): guanine nucleotide-binding protein subunit beta-5 isoform X1 [K04539]
  GNG3 (129335763): guanine nucleotide-binding protein G(I)/G(S)/G(O) subunit gamma-3 [K04540]
  GNG4 (129331568): guanine nucleotide-binding protein G(I)/G(S)/G(O) subunit gamma-4 [K04541]
  129336908: LOW QUALITY PROTEIN: guanine nucleotide-binding protein G(I)/G(S)/G(O) subunit gamma-5-like [K04542]
  129327585: guanine nucleotide-binding protein G(I)/G(S)/G(O) subunit gamma-7-like [K04543]
  GNG7 (129329781): guanine nucleotide-binding protein G(I)/G(S)/G(O) subunit gamma-7 [K04543]
  GNG8 (129343473): guanine nucleotide-binding protein G(I)/G(S)/G(O) subunit gamma-8 [K04544]
  GNG10 (129334842): guanine nucleotide-binding protein G(I)/G(S)/G(O) subunit gamma-10 [K04545]
  129337807: guanine nucleotide-binding protein G(I)/G(S)/G(O) subunit gamma-11 [K04546]
  GNG13 (129340576): guanine nucleotide-binding protein G(I)/G(S)/G(O) subunit gamma-13 [K04547]
  GNGT2 (129340483): guanine nucleotide-binding protein G(I)/G(S)/G(O) subunit gamma-T2 [K04549]
  CALCR (129337342): calcitonin receptor [K04576]
  CRHR1 (129339099): corticotropin releasing hormone receptor 1 [K04578]
  CRHR2 (129337365): corticotropin releasing hormone receptor 2 [K04579]
  GIPR (129342996): gastric inhibitory polypeptide receptor [K04580]
  GLP1R (129324855): glucagon-like peptide 1 receptor [K04581]
  GCGR (129327514): glucagon receptor [K04583]
  129340461: glucagon receptor [K04583]
  GHRHR (129337367): growth hormone releasing hormone receptor [K04584]
  PTH1R (129337889): parathyroid hormone receptor 1 [K04585]
  129340317: parathyroid hormone receptor 1 [K04585]
  GNAI2 (129327409): guanine nucleotide-binding protein G(i) subunit alpha-2 isoform X1 [K04630]
  GNAI3 (129329743): guanine nucleotide-binding protein G(i) subunit alpha-3 [K04630]
  GNAI1 (129335516): guanine nucleotide-binding protein G(i) subunit alpha-1 [K04630]
  GNAS (129329987): guanine nucleotide-binding protein G(s) subunit alpha isoform X1 [K04632]
  129334311: guanine nucleotide-binding protein G(q) subunit alpha [K04634]
  GNA11 (129330695): guanine nucleotide-binding protein subunit alpha-11 [K04635]
  129335139: guanine nucleotide-binding protein subunit alpha-14-like [K04636]
  129331112: guanine nucleotide-binding protein subunit alpha-15-like [K04637]
  GNA13 (129327370): guanine nucleotide-binding protein subunit alpha-13 [K04639]
  AMH (129329919): anti-mullerian hormone [K04665]
  AMHR2 (129346427): anti-Muellerian hormone type-2 receptor [K04672; EC 2.7.11.30]
  BMPR1A (129331777): bone morphogenetic protein receptor type-1A [K04673; EC 2.7.11.30]
  ACVR1 (129324118): activin receptor type-1 [K04675; EC 2.7.11.30]
  SMAD1 (129336454): mothers against decapentaplegic homolog 1 [K04676]
  STAT3 (129338257): signal transducer and activator of transcription 3 isoform X1 [K04692]
  MCHR2 (129333866): melanin-concentrating hormone receptor 2 [K05054]
  LEPR (129330499): leptin receptor [K05062]
  EPOR (129346597): erythropoietin receptor [K05079]
  GHR (129334385): growth hormone receptor [K05080]
  PRLR (129334548): prolactin receptor [K05081]
  IGF1R (129345172): insulin-like growth factor 1 receptor [K05087; EC 2.7.10.1]
  CCK (129337961): cholecystokinin [K05226]
  POMC (129331209): pro-opiomelanocortin [K05228]
  PMCH (129335660): pro-melanin-concentrating hormone [K05229]
  SST (129332590): somatostatin [K05237]
  129336992: arginine vasopressin [K05242]
  FSHB (129324985): follitropin subunit beta [K05250]
  TSHB (129330502): thyrotropin subunit beta [K05251]
  129337124: gonadotropin-releasing hormone [K05252]
  GNRH1 (129341970): gonadotropin-releasing hormone [K05252]
  TRH (129329213): thyrotropin-releasing hormone [K05253]
  GHRL (129329197): ghrelin [K05254]
  129331359: corticotropin-releasing hormone [K05256]
  CRH (129334118): corticotropin-releasing hormone [K05256]
  UCN3 (129335385): urocortin 2/3 [K05257]
  GIP (129339103): gastric inhibitory polypeptide [K05258]
  GCG (129325099): glucagon [K05259]
  129346425: glucagon [K05259]
  PTH (129323377): parathyroid hormone [K05261]
  VIP (129333741): vasoactive intestinal peptide [K05264]
  MLN (129331245): motilin [K05265]
  MLNR (129324001): motilin receptor [K05266]
  PRLH (129338597): prolactin-releasing peptide [K05269]
  LEP (129336271): leptin [K05424]
  EPO (129340425): erythropoietin [K05437]
  129339089: growth hormone [K05438]
  PRL (129333666): prolactin [K05439]
  IGF1 (129335654): insulin-like growth factor I isoform X1 [K05459]
  THRA (129339031): thyroid hormone receptor alpha [K05547]
  SRC (129329995): proto-oncogene tyrosine-protein kinase Src [K05704; EC 2.7.10.2]
  129342516: dopamine receptor D5 [K05840]
  DRD5 (129342902): dopamine receptor D5 [K05840]
  PLCB2 (129324816): 1-phosphatidylinositol 4,5-bisphosphate phosphodiesterase beta-2 isoform X1 [K05858; EC 3.1.4.11]
  PLCB1 (129326725): 1-phosphatidylinositol 4,5-bisphosphate phosphodiesterase beta-1 [K05858; EC 3.1.4.11]
  PLCB4 (129327269): 1-phosphatidylinositol 4,5-bisphosphate phosphodiesterase beta-4 [K05858; EC 3.1.4.11]
  PLCB3 (129338761): 1-phosphatidylinositol 4,5-bisphosphate phosphodiesterase beta-3 [K05858; EC 3.1.4.11]
  ITGAV (129323943): integrin alpha-V [K06487]
  ITGB3 (129338738): integrin beta-3 [K06493]
  THPO (129332626): thrombopoietin [K06854]
  IRS2 (129325940): insulin receptor substrate 2 [K07187]
  IRS4 (129341159): insulin receptor substrate 4 [K07187]
  129332602: adiponectin-like [K07296]
  ADIPOR1 (129329933): adiponectin receptor [K07297]
  ADIPOR2 (129335913): adiponectin receptor [K07297]
  129346257: adiponectin receptor [K07297]
  STK11 (129330122): serine/threonine-protein kinase STK11 [K07298; EC 2.7.11.1]
  129332770: cGMP-dependent protein kinase 1 isoform X1 [K07376; EC 2.7.11.12]
  GNB3 (129345373): guanine nucleotide-binding protein G(I)/G(S)/G(T) subunit beta-3 isoform X1 [K07825]
  GNG2 (129324263): guanine nucleotide-binding protein G(I)/G(S)/G(O) subunit gamma-2 [K07826]
  RAPGEF3 (129346376): Rap guanine nucleotide exchange factor 3 [K08014]
  IAPP (129335958): islet amyloid polypeptide [K08039]
  ADCY1 (129337825): adenylate cyclase type 1 [K08041; EC 4.6.1.1]
  ADCY2 (129333200): adenylate cyclase type 2 [K08042; EC 4.6.1.1]
  ADCY3 (129335670): adenylate cyclase type 3 [K08043; EC 4.6.1.1]
  ADCY4 (129340558): adenylate cyclase type 4 [K08044; EC 4.6.1.1]
  ADCY5 (129325033): adenylate cyclase type 5 isoform X1 [K08045; EC 4.6.1.1]
  ADCY6 (129327435): adenylate cyclase type 6 [K08046; EC 4.6.1.1]
  ADCY7 (129344146): adenylate cyclase type 7 isoform X1 [K08047; EC 4.6.1.1]
  ADCY8 (129333839): adenylate cyclase type 8 [K08048; EC 4.6.1.1]
  ADCY9 (129338722): adenylate cyclase type 9 [K08049; EC 4.6.1.1]
  SLC16A10 (129341912): MFS transporter, MCT family, solute carrier family 16 (monocarboxylic acid transporters), member 10 [K08187]
  SLC16A2 (129341325): MFS transporter, MCT family, solute carrier family 16 (monocarboxylic acid transporters), member 2 [K08231]
  THRB (129337566): thyroid hormone receptor beta [K08362]
  RAMP2 (129338488): receptor activity modifying protein 2 [K08448]
  RAMP3 (129337677): receptor activity modifying protein 3 [K08449]
  CGA (129328599): glycoprotein hormones alpha chain [K08522]
  ESR1 (129345794): estrogen receptor alpha [K08550]
  ESR2 (129323917): estrogen receptor beta [K08551]
  APPL1 (129327494): DCC-interacting protein 13-alpha isoform X1 [K08733]
  SLCO1C1 (129335850): solute carrier organic anion transporter family, member 1C [K08747]
  129335960: solute carrier organic anion transporter family, member 1C [K08747]
  AGT (129341057): angiotensinogen [K09821]
  129338434: signal transducer and activator of transcription 5B [K11224]
  GUCY2C (129336123): guanylyl cyclase C [K12320; EC 4.6.1.2]
  NPR1 (129340343): atrial natriuretic peptide receptor 1 isoform X1 [K12323; EC 4.6.1.2]
  NPR2 (129334333): atrial natriuretic peptide receptor 2 [K12324; EC 4.6.1.2]
  129335169: atrial natriuretic peptide receptor 2-like [K12324; EC 4.6.1.2]
  NPR3 (129334570): atrial natriuretic peptide clearance receptor [K12325]
  CALCB (129324695): calcitonin [K12332]
  129344849: natriuretic peptide A [K12334]
  NOS1 (129341149): nitric oxide synthase, brain [K13240; EC 1.14.13.39]
  BMPR1B (129336737): bone morphogenetic protein receptor type-1B [K13578; EC 2.7.11.30]
  129338288: gastrin [K13768]
  IGF2 (129324132): insulin-like growth factor 2 [K13769]
  SLC40A1 (129324098): solute carrier family 40 (iron-regulated transporter), member 1 [K14685]
  HEPHL1 (129326312): ferroxidase HEPHL1 [K14735; EC 1.16.3.1]
  HEPH (129341208): hephaestin isoform X1 [K14735; EC 1.16.3.1]
  PDYN (129331370): proenkephalin B (prodynorphin) [K15840]
  IRS1 (129332056): insulin receptor substrate 1 [K16172]
  129340365: insulin receptor substrate 1 [K16172]
  SMAD5 (129328340): mothers against decapentaplegic homolog 5 [K16790]
  SMAD9 (129326175): mothers against decapentaplegic homolog 9 [K16791]
  DIO2 (129324678): type II iodothyronine deiodinase isoform X1 [K17904; EC 1.21.99.4]
  129334647: cGMP-dependent protein kinase 2-like [K19477; EC 2.7.11.12]
  PRKG2 (129336712): cGMP-dependent protein kinase 2 [K19477; EC 2.7.11.12]
  PTHLH (129344154): parathyroid hormone-related hormone [K22608]
  HAMP (129343560): hepcidin [K23106]
  GUCA2A (129344417): guanylate cyclase activator 2 [K25556]
  129345086: guanylate cyclase activator 2 [K25556]

This pathway is Hormone signaling - Eublepharis macularius (Leopard gecko).
KEGG pathway emc04081
Class: Environmental Information Processing > Signaling molecules and interaction
